Organism: Methylibium petroleiphilum PM1. Proteins placed by automatic annotation (unreviewed entries).

Sub-pathway: thiamine diphosphate from thiamine phosphate
Step 1 of 1: thiamine-phosphate kinase (EC 2.7.4.16). Genes: thiL (Mpe_A0210, A2SC83), thiL (Mpe_A1597, A2SG70)
  thiamine phosphate + ATP = thiamine diphosphate + ADP [RHEA:15913]

Not placed at a step:
Member: thiazole synthase (EC 2.8.1.10). Genes: thiG (Mpe_A1607, A2SG80)
  [ThiS sulfur-carrier protein]-C-terminal-Gly-aminoethanethioate + 2-iminoacetate + 1-deoxy-D-xylulose 5-phosphate = [ThiS sulfur-carrier protein]-C-terminal Gly-Gly + 2-[(2R,5Z)-2-carboxy-4-methylthiazol-5(2H)-ylidene]ethyl phosphate + 2 H2O + H(+) [RHEA:26297]
Other members. Genes: Mpe_A1606 (A2SG79), Mpe_A3192 (A2SKQ6)

Pathway: thiamine diphosphate biosynthesis (cofactor biosynthesis) in Methylibium petroleiphilum PM1.
